Valine, leucine and isoleucine degradation - Anabaenopsis elenkinii
KEGG pathway aee00280
Organism: Anabaenopsis elenkinii (Prokaryotes > Bacteria > Cyanobacteriota > Anabaenopsis)
Derived from the reference map by orthology, which does not show that the pathway is active here.
Class: Metabolism > Amino acid metabolism

[Reactions]
  Enzyme N6-(dihydrolipoyl)lysine => Enzyme N6-(lipoyl)lysine. Enzyme N6-(dihydrolipoyl)lysine + NAD+ <=> Enzyme N6-(lipoyl)lysine + NADH + H+ (R07618, EC 1.8.1.4). Catalysed by dihydrolipoyl dehydrogenase: lpdA (IM676_16375).
  (S)-3-Hydroxyisobutyrate <=> (S)-Methylmalonate semialdehyde. (S)-3-Hydroxyisobutyrate + NAD+ <=> (S)-Methylmalonate semialdehyde + NADH + H+ (R05066, EC 1.1.1.31). Catalysed by 3-hydroxyisobutyrate dehydrogenase: IM676_18350.
  (S)-Methylmalonate semialdehyde => Methylmalonate. (S)-Methylmalonate semialdehyde + NAD+ + H2O <=> Methylmalonate + NADH + H+ (R03869, EC 1.2.1.3). Catalysed by aldehyde dehydrogenase (NAD+): IM676_08775, IM676_10150.
